CMP-3-deoxy-D-manno-octulosonate biosynthesis in Flavobacterium kingsejongi

Class: Nucleotide-sugar biosynthesis. Proteins placed by automatic annotation (unreviewed entries).

Sub-pathway: CMP-3-deoxy-D-manno-octulosonate from 3-deoxy-D-manno-octulosonate and CTP
Step 1 of 1: 3-deoxy-manno-octulosonate cytidylyltransferase (EC 2.7.7.38). Genes: kdsB (FK004_17850, A0A2S1LT82)
  3-deoxy-alpha-D-manno-oct-2-ulosonate + CTP = CMP-3-deoxy-beta-D-manno-octulosonate + diphosphate [RHEA:23448]
